# Pinene, camphor and geraniol degradation - Paenibacillus albus
KEGG pathway palb00907
Organism: Paenibacillus albus (Prokaryotes > Bacteria > Bacilli > Paenibacillus)
Derived from the reference map by orthology, which does not show that the pathway is active here.
Class: Metabolism > Metabolism of terpenoids and polyketides

[Reactions]
7-Methyl-3-oxo-6-octenoyl-CoA => 5-Methylhex-4-enoyl-CoA. 7-Methyl-3-oxo-6-octenoyl-CoA + CoA <=> 5-Methylhex-4-enoyl-CoA + Acetyl-CoA (R08091, EC 2.3.1.16). Catalysed by acetyl-CoA acyltransferase: EJC50_07065.
5-Methyl-3-oxo-4-hexenoyl-CoA => 3-Methylcrotonyl-CoA. 5-Methyl-3-oxo-4-hexenoyl-CoA + CoA <=> 3-Methylcrotonyl-CoA + Acetyl-CoA (R08095, EC 2.3.1.16). Catalysed by acetyl-CoA acyltransferase: EJC50_07065.
